Organism: Ralstonia pseudosolanacearum GMI1000, genome GCF_000009125.1 (Betaproteobacteria); 39 of 67 orthologous groups of one pathway present.

- DusA, tRNA-dihydrouridine synthase (COG0042; EC 1.3.1.91): RS_RS02515 (WP_011000465.1, 356 aa), RS_RS06510 (WP_011001248.1, 344 aa), RS_RS08240 (WP_011001577.1, 326 aa)
  (1) 5,6-dihydrouridine(20) in tRNA + NADP(+) = uridine(20) in tRNA + NADPH + H(+). (2) 5,6-dihydrouridine(20) in tRNA + NAD(+) = uridine(20) in tRNA + NADH + H(+)
- MiaA, tRNA A37 N6-isopentenylltransferase MiaA (COG0324; EC 2.5.1.75): RS_RS12855 (WP_011002479.1, 323 aa), RS_RS23050 (WP_011004509.1, 238 aa)
  adenosine(37) in tRNA + dimethylallyl diphosphate = N(6)-dimethylallyladenosine(37) in tRNA + diphosphate
- MiaB, tRNA A37 methylthiotransferase MiaB (COG0621; EC 2.8.4.3): RS_RS02645 (WP_011000490.1, 457 aa), RS_RS08245 (WP_011001578.1, 453 aa)
  N(6)-dimethylallyladenosine(37) in tRNA + (sulfur carrier)-SH + AH2 + 2 S-adenosyl-L-methionine = 2-methylsulfanyl-N(6)-dimethylallyladenosine(37) in tRNA + (sulfur carrier)-H + 5'-deoxyadenosine + L-methionine + A + S-adenosyl-L-homocysteine + 2 H(+)
- TsaB, tRNA A37 threonylcarbamoyladenosine modification protein TsaB (COG1214): RS_RS06855 (WP_011001316.1, 243 aa)
- TsaC, tRNA A37 threonylcarbamoyladenosine synthetase subunit TsaC/SUA5/YrdC (COG0009; EC 2.7.7.87): RS_RS02890 (WP_011000535.1, 336 aa), RS_RS05680 (WP_011001091.1, 207 aa)
  L-threonine + hydrogencarbonate + ATP = L-threonylcarbamoyladenylate + diphosphate + H2O
- TsaD, tRNA A37 threonylcarbamoyltransferase TsaD (COG0533; EC 2.3.1.234): RS_RS11140 (WP_011002147.1, 347 aa)
  L-threonylcarbamoyladenylate + adenosine(37) in tRNA = N(6)-L-threonylcarbamoyladenosine(37) in tRNA + AMP + H(+)
- TsaE, tRNA A37 threonylcarbamoyladenosine biosynthesis protein TsaE (COG0802): RS_RS12735 (WP_016725954.1, 192 aa)
- TcdA, tRNA A37 threonylcarbamoyladenosine dehydratase (COG1179): RS_RS03895 (WP_011000728.1, 300 aa)
- TrmB, tRNA G46 N7-methylase TrmB (COG0220; EC 2.1.1.33): RS_RS03535 (WP_011000658.1, 251 aa)
  guanosine(46) in tRNA + S-adenosyl-L-methionine = N(7)-methylguanosine(46) in tRNA + S-adenosyl-L-homocysteine
- TrmD, tRNA G37 N-methylase TrmD (COG0336; EC 2.1.1.228): RS_RS04650 (WP_011000887.1, 262 aa)
  guanosine(37) in tRNA + S-adenosyl-L-methionine = N(1)-methylguanosine(37) in tRNA + S-adenosyl-L-homocysteine + H(+)
- MnmA, tRNA U34 2-thiouridine synthase MnmA/TrmU, contains the PP-loop ATPase domain (COG0482; EC 2.8.1.13): RS_RS13625 (WP_011002630.1, 370 aa)
  S-sulfanyl-L-cysteinyl-[protein] + uridine(34) in tRNA + AH2 + ATP = 2-thiouridine(34) in tRNA + L-cysteinyl-[protein] + A + AMP + diphosphate + H(+)
- MnmC, tRNA U34 5-methylaminomethyl-2-thiouridine-forming methyltransferase MnmC (COG4121; EC 2.1.1.61): RS_RS08635 (WP_011001650.1, 657 aa)
  5-aminomethyl-2-thiouridine(34) in tRNA + S-adenosyl-L-methionine = 5-methylaminomethyl-2-thiouridine(34) in tRNA + S-adenosyl-L-homocysteine + H(+)
- MnmE, tRNA U34 5-carboxymethylaminomethyl modifying GTPase MnmE/TrmE (COG0486): RS_RS00020 (WP_010999973.1, 481 aa)
- MnmG, tRNA U34 5-carboxymethylaminomethyl modifying enzyme MnmG/GidA (COG0445): RS_RS16675 (WP_011003211.1, 647 aa)
- PcnB, tRNA nucleotidyltransferase/poly(A) polymerase (COG0617; EC 2.7.7.72): RS_RS00430 (WP_043876522.1, 429 aa), RS_RS13165 (WP_011002537.1, 514 aa)
  a tRNA precursor + 2 CTP + ATP = a tRNA with a 3' CCA end + 3 diphosphate
- QueA, S-adenosylmethionine:tRNA-ribosyltransferase-isomerase (queuine synthetase) (COG0809; EC 2.4.99.17): RS_RS13570 (WP_011002619.1, 362 aa)
  7-aminomethyl-7-carbaguanosine(34) in tRNA + S-adenosyl-L-methionine = epoxyqueuosine(34) in tRNA + adenine + L-methionine + 2 H(+)
- QueC, 7-cyano-7-deazaguanine synthase (queuosine biosynthesis) (COG0603; EC 6.3.4.20): RS_RS03715 (WP_011000693.1, 224 aa)
  7-carboxy-7-carbaguanine + NH4(+) + 2 ATP = 7-cyano-7-carbaguanine + 2 AMP + 2 diphosphate + 2 H(+)
- QueD, 6-pyruvoyl-tetrahydropterin synthase (COG0720; EC 4.1.2.50): RS_RS07300 (WP_011001399.1, 158 aa)
  7,8-dihydroneopterin 3'-triphosphate + H2O = 6-carboxy-5,6,7,8-tetrahydropterin + triphosphate + acetaldehyde + 2 H(+)
- QueE, 7-carboxy-7-deazaguanine synthase NrdG/QueE (COG0602; EC:4.3.99.3): RS_RS07295 (WP_011001398.1, 212 aa)
  6-carboxy-5,6,7,8-tetrahydropterin + H(+) = 7-carboxy-7-carbaguanine + NH4(+)
- QueFC, NADPH-dependent 7-cyano-7-deazaguanine reductase QueF, C-terminal domain (COG0780; EC 1.7.1.13): RS_RS02220 (WP_011000409.1, 277 aa)
  7-aminomethyl-7-carbaguanine + 2 NADP(+) = 7-cyano-7-carbaguanine + 2 NADPH + 3 H(+)
- QueG, Epoxyqueuosine reductase QueG (queuosine biosynthesis) (COG1600; EC 1.17.99.6): RS_RS12740 (WP_028853558.1, 383 aa)
  epoxyqueuosine(34) in tRNA + AH2 = queuosine(34) in tRNA + A + H2O
- SpoU, tRNA G18 (ribose-2'-O)-methylase SpoU (COG0566; EC 2.1.1.34): RS_RS06160 (WP_011001178.1, 249 aa), RS_RS07120 (WP_011001368.1, 259 aa)
  guanosine(18) in tRNA + S-adenosyl-L-methionine = 2'-O-methylguanosine(18) in tRNA + S-adenosyl-L-homocysteine + H(+)
- TadA, tRNA(Arg) A34 adenosine deaminase TadA (COG0590; EC 3.5.4.33): RS_RS07305 (WP_011001400.1, 183 aa)
  adenosine(34) in tRNA + H2O + H(+) = inosine(34) in tRNA + NH4(+)
- RluF, tRNA(Tyr)-35 pseudouridylate synthase RluF (COG1187): RS_RS03390 (WP_011000629.1, 252 aa), RS_RS06445 (WP_011001235.1, 598 aa), RS_RS07030 (WP_011001350.1, 631 aa)
- Tgt, Queuine/archaeosine tRNA-ribosyltransferase (COG0343; EC 2.4.2.29): RS_RS13575 (WP_011002620.1, 383 aa)
  7-aminomethyl-7-carbaguanine + guanosine(34) in tRNA = 7-aminomethyl-7-carbaguanosine(34) in tRNA + guanine
- TilS, tRNA(Ile)-lysidine synthase TilS/MesJ or tRNA-C32 2-thiocytidine synthase TtcA (COG0037; EC 6.3.4.19;EC 2.8.1.-): RS_RS00865 (WP_011000142.1, 312 aa), RS_RS05830 (WP_011001120.1, 462 aa)
  cytidine(34) in tRNA(Ile2) + L-lysine + ATP = lysidine(34) in tRNA(Ile2) + AMP + diphosphate + H(+)
- Trm4, tRNA-C34 or C48 C5-methylase Trm4/Trm9 (COG0144; EC:2.1.1.229;EC 2.1.1.-): RS_RS00375 (WP_011000042.1, 441 aa), RS_RS12315 (WP_028860893.1, 464 aa)
  5-(carboxymethyl)uridine(34) in tRNA + S-adenosyl-L-methionine = 5-(2-methoxy-2-oxoethyl)uridine(34) in tRNA + S-adenosyl-L-homocysteine
- Trm7, tRNA-C32/G34 (ribose-2'-O)-methylase Trm7 (COG0293; EC 2.1.1.205): RS_RS07650 (WP_011001472.1, 221 aa)
  cytidine(32)/guanosine(34) in tRNA + 2 S-adenosyl-L-methionine = 2'-O-methylcytidine(32)/2'-O-methylguanosine(34) in tRNA + 2 S-adenosyl-L-homocysteine + 2 H(+)
- TrmA, tRNA/tmRNA/rRNA uracil-C5-methylase, TrmA/RlmC/RlmD family (COG2265; EC 2.1.1.35;EC 2.1.1.189;EC 2.1.1.190): RS_RS06055 (WP_011001159.1, 450 aa)
  uridine(54) in tRNA + S-adenosyl-L-methionine = 5-methyluridine(54) in tRNA + S-adenosyl-L-homocysteine + H(+); uridine(747) in 23S rRNA + S-adenosyl-L-methionine = 5-methyluridine(747) in 23S rRNA + S-adenosyl-L-homocysteine + H(+); uridine(1939) in 23S rRNA + S-adenosyl-L-methionine = 5-methyluridine(1939) in 23S rRNA + S-adenosyl-L-homocysteine + H(+)
- TrmJ, tRNA-C32,U32 (ribose-2'-O)-methylase TrmJ or a related methyltransferase (COG0565; EC 2.1.1.200): RS_RS05785 (WP_011001111.1, 287 aa)
  (1) cytidine(32) in tRNA + S-adenosyl-L-methionine = 2'-O-methylcytidine(32) in tRNA + S-adenosyl-L-homocysteine + H(+). (2) uridine(32) in tRNA + S-adenosyl-L-methionine = 2'-O-methyluridine(32) in tRNA + S-adenosyl-L-homocysteine + H(+)
- Dcm, tRNA-C38 C5-methylase DNMT2/TRDMT1 (COG0270; EC 2.1.1.204): RS_RS17175 (WP_011003317.1, 364 aa), RS_RS25365 (WP_080511079.1, 375 aa)
  cytidine(38) in tRNA + S-adenosyl-L-methionine = 5-methylcytidine(38) in tRNA + S-adenosyl-L-homocysteine + H(+)
- CmoB, tRNA-U34 carboxymethyltransferase CmoB (COG0500; EC 2.5.1.-): RS_RS02290 (WP_011000423.1, 209 aa), RS_RS05695 (WP_011001094.1, 190 aa), RS_RS13685 (WP_011002642.1, 467 aa)
- CmoM, tRNA-U34 5-carboxymethoxyuridine methylase CmoM (COG2227; EC:2.1.1.-): RS_RS04465 (WP_019717804.1, 238 aa), RS_RS15160 (WP_011002921.1, 196 aa)
- TapT, tRNA-U47 aminocarboxypropyltransferase TapT (COG1187; EC:2.5.1.25): RS_RS03390 (WP_011000629.1, 252 aa), RS_RS06445 (WP_011001235.1, 598 aa), RS_RS07030 (WP_011001350.1, 631 aa)
  a uridine in tRNA + S-adenosyl-L-methionine = a 3-[(3S)-3-amino-3-carboxypropyl]uridine in tRNA + S-methyl-5'-thioadenosine + H(+)
- TrmL, tRNA(Leu) C34 or U34 (ribose-2'-O)-methylase TrmL, contains SPOUT domain (COG0219; EC 2.1.1.207): RS_RS01765 (WP_011000321.1, 156 aa)
  (1) cytidine(34) in tRNA + S-adenosyl-L-methionine = 2'-O-methylcytidine(34) in tRNA + S-adenosyl-L-homocysteine + H(+). (2) 5-carboxymethylaminomethyluridine(34) in tRNA(Leu) + S-adenosyl-L-methionine = 5-carboxymethylaminomethyl-2'-O-methyluridine(34) in tRNA(Leu) + S-adenosyl-L-homocysteine + H(+)
- TrmN6, tRNA1(Val) A37 N6-methylase TrmN6 (COG4123; EC 2.1.1.223): RS_RS19555 (WP_011003803.1, 293 aa)
  adenosine(37) in tRNA1(Val) + S-adenosyl-L-methionine = N(6)-methyladenosine(37) in tRNA1(Val) + S-adenosyl-L-homocysteine + H(+)
- Trm14, tRNA-G6 N2-methylase Trm14 (COG0116; EC 2.1.1.256): RS_RS13705 (WP_011002646.1, 471 aa)
  guanosine(6) in tRNA + S-adenosyl-L-methionine = N(2)-methylguanosine(6) in tRNA + S-adenosyl-L-homocysteine + H(+)
- TruA, tRNA-U38,U39,U40 pseudouridine synthase TruA (COG0101; EC 5.4.99.12): RS_RS09975 (WP_011001921.1, 274 aa)
  uridine(38/39/40) in tRNA = pseudouridine(38/39/40) in tRNA
- TruB, tRNA-U55 pseudouridine synthase TruB (COG0130; EC 5.4.99.25): RS_RS06470 (WP_011001240.1, 314 aa)
  uridine(55) in tRNA = pseudouridine(55) in tRNA
Not found in this genome: MiaE (COG4445), Bud32 (COG3642), Pcc1 (COG2892), Trm11 (COG1041), CCA1 (COG1746), Cgi121 (COG1617), Gcd14 (COG2519), Pus10 (COG1258), SEN2 (COG1676), SelU (COG2603), Tan1 (COG1818), Thg1 (COG4021), TiaS (COG1571), TmcA (COG1444), TmcAL (COG1323), Trl1 (COG5324), Trm5 (COG2520), TrmFO (COG1206), TrmK (COG2384), TrmO (COG1720), TrmR (COG4122), TrmY (COG1901), Trm1 (COG1867), Trm10 (COG2419), TruD (COG0585), Tyw1 (COG0731), Tyw3 (COG1590),  (COG2117)

Pathway or system: tRNA modification.
